Biotin biosynthesis in Natronospirillum operosum

Class: Cofactor biosynthesis. Proteins placed by automatic annotation (unreviewed entries).

Sub-pathway: biotin from 7,8-diaminononanoate
Step 2 of 2: biotin synthase (EC 2.8.1.6). Genes: bioB (E4656_07240, A0A4Z0WHB2)
  (4R,5S)-dethiobiotin + (sulfur carrier)-SH + 2 reduced [2Fe-2S]-[ferredoxin] + 2 S-adenosyl-L-methionine = (sulfur carrier)-H + biotin + 2 5'-deoxyadenosine + 2 L-methionine + 2 oxidized [2Fe-2S]-[ferredoxin] [RHEA:22060]
